One subsystem of EMBL GEMs Leptospira meyeri serovar Hardjo str Went 5, a genome-scale metabolic model of Leptospira meyeri serovar Hardjo str Went 5: 4 reactions and 1 gene.
The model file names no subsystems; reactions are grouped by the subsystem or pathway that their identifiers have in BiGG, VMH, KEGG or MetaCyc, so a group may be only a fragment of its pathway.

1. DCPDPS
   Farnesyl diphosphate + 7 Isopentenyl diphosphate → 7 Diphosphate + (E,E,E,E,E,E,E,Z,Z) Decaprenyl diphosphate  (cytosol)

2. UDPDPS2
   Isopentenyl diphosphate + (E,E,E,E,E,E,E,Z,Z) Decaprenyl diphosphate → Diphosphate + Undecaprenyl diphosphate  (cytosol)
   Genes: CLV96_RS18725 [WP_004787601_1]

3. Decaprenyl synthase, EC 2.5.1.91
   Farnesyl diphosphate + 7 Isopentenyl diphosphate → 7 Diphosphate + All trans Decaprenyl diphosphate  (cytosol)
   Genes: CLV96_RS18725 [WP_004787601_1]

4. Undecaprenyl-diphosphate synthase
   Isopentenyl diphosphate + All trans Decaprenyl diphosphate → Diphosphate + Undecaprenyl diphosphate  (cytosol)
   Genes: CLV96_RS18725 [WP_004787601_1]

Subsystem: Polyprenyl Metabolism